AGORA2 Loktanella vestfoldensis SMR4r: Glycine, serine, alanine, and threonine metabolism
Organism: Loktanella vestfoldensis SMR4r
22 reactions and 33 genes.
Reactions are grouped by the subsystem they have in other AGORA2 strains.

reaction | equation | compartment | EC | gene rule | PMID
ASPKi: aspartate kinase, irreversible | L-aspartate + ATP → 4-Phospho-L-aspartate + ADP | cytoplasm | - | LOKVESSMR4R_RS03485 | -
ASAD: aspartate-semialdehyde dehydrogenase | L-Aspartate 4-semialdehyde + NADP+ + phosphate ⇌ 4-Phospho-L-aspartate + H+ + NADPH | cytoplasm | 1.2.1.11 | LOKVESSMR4R_RS01515 | -
CHOLSH: Choline sulfate sulfohydrolase | Choline sulfate + H2O → Choline + H+ + sulfate | cytoplasm | 3.1.6.6 | LOKVESSMR4R_RS10625 | -
CHOLD: choline dehydrogenase | Choline + NAD+ → betaine aldehyde + H+ + NADH | cytoplasm | 1.1.1.-, 1.1.1.1 | LOKVESSMR4R_RS10615 | -
BETALDHx: betaine-aldehyde dehydrogenase | betaine aldehyde + H2O + NAD+ → glycine betaine + 2 H+ + NADH | cytoplasm | 1.2.1.8 | LOKVESSMR4R_RS10620 | -
BHMT: Betaine-Homocysteine S-Methyltransferase | glycine betaine + L-homocysteine → N,N-dimethylglycine + L-methionine | cytoplasm | 2.1.1.5 | LOKVESSMR4R_RS06565 | -
BETALDHy: betaine-aldehyde dehydrogenase | betaine aldehyde + H2O + NADP+ → glycine betaine + 2 H+ + NADPH | cytoplasm | 1.2.1.8 | LOKVESSMR4R_RS10620 | -
GCCc: glycine-cleavage complex | Dihydrolipolprotein + NAD+ → H+ + Lipoylprotein + NADH | cytoplasm | 1.8.1.4 | LOKVESSMR4R_RS05990 | -
GLYD: glycerate dehydrogenase | H+ + 3-hydroxypyruvate + NADH ⇌ D-glycerate + NAD+ | cytoplasm | 1.1.1.29 | LOKVESSMR4R_RS12430 or LOKVESSMR4R_RS15095 or LOKVESSMR4R_RS13675 | -
GLYDy: Glycerate dehydrogenase (NADP) | H+ + 3-hydroxypyruvate + NADPH ⇌ D-glycerate + NADP+ | cytoplasm | 1.1.1.79, 1.1.1.81 | LOKVESSMR4R_RS13675 or LOKVESSMR4R_RS12430 or LOKVESSMR4R_RS15095 | -
HSDx: homoserine dehydrogenase (NADH) | L-homoserine + NAD+ ⇌ L-Aspartate 4-semialdehyde + H+ + NADH | cytoplasm | 1.1.1.3 | LOKVESSMR4R_RS10375 | -
HSDy: homoserine dehydrogenase (NADPH) | L-homoserine + NADP+ ⇌ L-Aspartate 4-semialdehyde + H+ + NADPH | cytoplasm | 1.1.1.3 | LOKVESSMR4R_RS10375 | -
PGCDr: 3-Phospho-D-glycerateNAD+ 2-oxidoreductase | 3-Phospho-D-glycerate + NAD+ ⇌ 3-phosphonatooxypyruvate(3-) + H+ + NADH | cytoplasm | 1.1.1.95 | LOKVESSMR4R_RS01275 or LOKVESSMR4R_RS02805 | -
PSERT: Phosphoserine Transaminase | 3-phosphonatooxypyruvate(3-) + L-glutamate → 2-Oxoglutarate + O-Phospho-L-serine | cytoplasm | 2.6.1.52 | LOKVESSMR4R_RS01280 | -
PSP_L: Phosphoserine Phosphatase (L-Serine) | H2O + O-Phospho-L-serine → phosphate + L-serine | cytoplasm | 3.1.3.3 | LOKVESSMR4R_RS01285 | -
GHMT2r: Glycine Hydroxymethyltransferase, Reversible | L-serine + 5,6,7,8-Tetrahydrofolate ⇌ Glycine + H2O + 5,10-Methylenetetrahydrofolate | cytoplasm | 2.1.2.1 | LOKVESSMR4R_RS02430 or LOKVESSMR4R_RS05385 | -
ALAS: 5-aminolevulinate synthase | Glycine + H+ + Succinyl-CoA → 5-Amino-4-oxopentanoate + CO2 + CoA | cytoplasm | 2.3.1.37 | LOKVESSMR4R_RS17975 or LOKVESSMR4R_RS05870 | -
THRAr: Threonine Aldolase | L-threonine ⇌ Acetaldehyde + Glycine | cytoplasm | 4.1.2.5 | LOKVESSMR4R_RS12295 or LOKVESSMR4R_RS00715 | -
SARCOX: sarcosine oxidase | H2O + O2 + Sarcosine → formaldehyde + Glycine + Hydrogen peroxide | cytoplasm | 1.5.3.1 | (LOKVESSMR4R_RS10335 or LOKVESSMR4R_RS08790 or LOKVESSMR4R_RS05365) and (LOKVESSMR4R_RS08775 or LOKVESSMR4R_RS05375 or LOKVESSMR4R_RS10325) | -
SERD_D: d_Serine deaminase | D-serine → Ammonium + Pyruvate | cytoplasm | 4.3.1.18 | LOKVESSMR4R_RS19805 or LOKVESSMR4R_RS01770 or LOKVESSMR4R_RS12300 | -
THRS: Threonine Synthase | H2O + O-phosphonato-L-homoserine(2-) → phosphate + L-threonine | cytoplasm | 4.2.3.1 | LOKVESSMR4R_RS03435 | -
THRD_L: L-Threonine Deaminase | L-threonine → 2-Oxobutanoate + Ammonium | cytoplasm | 4.3.1.19 | LOKVESSMR4R_RS11565 or LOKVESSMR4R_RS08760 | -